Gemella haemolysans FDAARGOS_740
================================

Carbohydrate-active enzymes of this genome, by CAZy family (locus or protein name [GenBank protein]).
Taxonomy ID: 1379
Lineage: cellular organisms; Bacteria; Bacillati; Bacillota; Bacilli; Caryophanales; Gemellaceae; Gemella
Glycoside Hydrolases (GH) in 6 proteins; GlycosylTransferases (GT) in 23 proteins; Carbohydrate Esterases (CE) in 3 proteins; Carbohydrate-Binding Modules (CBM) in 1 proteins

GH13
  FOC48_02845 [QIX87760.1]
GH32
  FOC48_06500 [QIX88435.1]
GH73
  FOC48_07880 [QIX89073.1]
GH77
  FOC48_01525 (MalQ) [QIX87524.1]
GHnc
  FOC48_09525 [QIX88979.1]
GT2
  FOC48_02100 [QIX87617.1]
  FOC48_01210 [QIX87465.1]
  FOC48_08110 [QIX88721.1]
  FOC48_08105 [QIX88720.1]
  FOC48_08085 (fragment) [QIX88716.1]
  FOC48_04600 [QIX88083.1]
  FOC48_07875 [QIX88678.1]
  FOC48_08090 [QIX88717.1]
  FOC48_07955 [QIX88693.1]
GT4
  FOC48_01585 [QIX87536.1]
  FOC48_08115 [QIX88722.1]
GT5
  FOC48_02865 (GlgA) [QIX87763.1]
GT8
  FOC48_08125 [QIX89074.1]
GT14
  FOC48_08095 [QIX88718.1]
GT28
  FOC48_02065 [QIX87611.1]
  FOC48_02185 [QIX87633.1]
GT35
  FOC48_01530 [QIX87525.1]
  FOC48_02870 [QIX87764.1]
GT51
  FOC48_01025 [QIX87428.1]
  FOC48_07340 [QIX88594.1]
  FOC48_01500 [QIX87519.1]
GT119
  FOC48_02420 [QIX87678.1]
  FOC48_05750 [QIX88301.1]
CE4
  FOC48_06415 [QIX88418.1]
CE7
  FOC48_01605 (fragment) [QIX87540.1]
CE9
  FOC48_08340 (NagA) [QIX88764.1]
CBM48+GH13
  FOC48_02850 (GlgB) [QIX89041.1]